Prephenate biosynthesis in Pandoraea aquatica

Class: Metabolic intermediate biosynthesis. Proteins placed by automatic annotation (unreviewed entries).

Sub-pathway: prephenate from chorismate
Step 1 of 1: chorismate mutase (EC 5.4.99.5); prephenate dehydratase (EC 4.2.1.51). Genes: pheA (PAQ31011_04329, A0A5E4Y6A9)
  chorismate = prephenate [RHEA:13897]
  prephenate + H(+) = 3-phenylpyruvate + CO2 + H2O [RHEA:21648]

Not placed at a step:
Other members. Genes: aroQ_3 (PAQ31011_04071, A0A5E4XS79)
